Organism: Spirodela polyrhiza
Source: MapMan bin assignment (MapMan store resource 545)

Genes assigned to this bin (1):
- spipo9g0056100

MapMan bin: Protein homeostasis > ubiquitin-proteasome system > membrane-associated protein degradation > ER-associated protein degradation (ERAD) > substrate processing > deubiquinating protease (OTU1)
Identifier: 19.2.4.2.3.3
Parent bin: Protein homeostasis > ubiquitin-proteasome system > membrane-associated protein degradation > ER-associated protein degradation (ERAD) > substrate processing
